D-Amino acid metabolism - Mucilaginibacter gossypii
KEGG pathway mgos00470
Organism: Mucilaginibacter gossypii (Prokaryotes > Bacteria > Bacteroidota > Mucilaginibacter)
The steps and any description are KEGG's general ones. This genome's genes are matched to them by orthology.
Class: Metabolism > Metabolism of other amino acids

[Hydroxyproline degradation, trans-4-hydroxy-L-proline => 2-oxoglutarate (module M00948, partly present)]
1) Hydroxyproline <=> cis-4-Hydroxy-D-proline (R03296, EC 5.1.1.8). Catalysed by 4-hydroxyproline epimerase: DIU38_017740.
2) cis-4-Hydroxy-D-proline => 1-Pyrroline-4-hydroxy-2-carboxylate. Reaction R11428. No gene is listed for this step.
3) 1-Pyrroline-4-hydroxy-2-carboxylate => 2,5-Dioxopentanoate. 1-Pyrroline-4-hydroxy-2-carboxylate + H2O <=> 2,5-Dioxopentanoate + Ammonia (R02280, EC 3.5.4.22). Catalysed by 1-pyrroline-4-hydroxy-2-carboxylate deaminase: DIU38_017745.
4) 2,5-Dioxopentanoate => 2-Oxoglutarate. 2,5-Dioxopentanoate + NADP+ + H2O <=> 2-Oxoglutarate + NADPH + H+ (R00264, EC 1.2.1.26). Catalysed by 2,5-dioxopentanoate dehydrogenase: DIU38_017710.

[Further reactions]
  L-Alanine <=> D-Alanine (R00401, EC 5.1.1.1). Catalysed by Alr-MurF fusion protein: DIU38_003495.
  D-Alanine => D-Alanyl-D-alanine. ATP + 2 D-Alanine <=> ADP + Orthophosphate + D-Alanyl-D-alanine (R01150, EC 6.3.2.4). Catalysed by D-alanine-D-alanine ligase: DIU38_010880.
  D-Glutamine => D-Glutamate. D-Glutamine + H2O <=> D-Glutamate + Ammonia (R01579, EC 3.5.1.2). Catalysed by phosphoribosylformylglycinamidine synthase subunit PurQ / glutaminase: purQ (DIU38_021425).
  D-Glutamate => UDP-N-acetylmuramoyl-L-alanyl-D-glutamate. ATP + UDP-N-acetylmuramoyl-L-alanine + D-Glutamate <=> ADP + Orthophosphate + UDP-N-acetylmuramoyl-L-alanyl-D-glutamate (R02783, EC 6.3.2.9). Catalysed by UDP-N-acetylmuramoylalanine--D-glutamate ligase: murD (DIU38_020625).
  N-Acetyl-D-glutamate <=> N-Acetyl-L-glutamate (R13097, EC 5.1.1.25). Catalysed by L-Ala-D/L-Glu epimerase / N-acetyl-D-glutamate racemase: DIU38_014005, DIU38_027460.
  L-Glutamate <=> D-Glutamate (R00260, EC 5.1.1.3). Catalysed by glutamate racemase: murI (DIU38_018565).
  D-Phenylalanine => Phenylpyruvate. D-Phenylalanine + H2O + Quinone <=> Phenylpyruvate + Ammonia + Hydroquinone (R01374, EC 1.4.5.1). Catalysed by D-amino-acid dehydrogenase: DIU38_017735.
  LL-2,6-Diaminoheptanedioate <=> meso-2,6-Diaminoheptanedioate (R02735, EC 5.1.1.7). Catalysed by diaminopimelate epimerase: DIU38_026100.
  meso-2,6-Diaminoheptanedioate => L-Lysine. meso-2,6-Diaminoheptanedioate <=> L-Lysine + CO2 (R00451, EC 4.1.1.20). Catalysed by diaminopimelate decarboxylase: lysA (DIU38_002390), DIU38_017670.
